L-phenylalanine degradation in Rhabdornis inornatus

Class: Amino-acid degradation. Proteins placed by automatic annotation (unreviewed entries).

Sub-pathway: acetoacetate and fumarate from L-phenylalanine
Step 1 of 6: phenylalanine 4-monooxygenase (EC 1.14.16.1). Genes: Pah (RHAINO_R03276, A0A7K9KN61)
  (6R)-L-erythro-5,6,7,8-tetrahydrobiopterin + L-phenylalanine + O2 = (4aS,6R)-4a-hydroxy-L-erythro-5,6,7,8-tetrahydrobiopterin + L-tyrosine [RHEA:20273]
Step 2 of 6: tyrosine transaminase (EC 2.6.1.5); aromatic-amino-acid transaminase (EC 2.6.1.57). Genes: Tat (RHAINO_R00966, A0A7K9L2F7)
  L-tyrosine + 2-oxoglutarate = 3-(4-hydroxyphenyl)pyruvate + L-glutamate [RHEA:15093]
Step 4 of 6: homogentisate 1,2-dioxygenase (EC 1.13.11.5). Genes: Hgd (RHAINO_R12015, A0A7K9LCI5)
  homogentisate + O2 = 4-maleylacetoacetate + H(+) [RHEA:15449]
Step 5 of 6: maleylacetoacetate isomerase (EC 5.2.1.2); glutathione transferase (EC 2.5.1.18). Genes: Gstz1 (RHAINO_R07059, A0A7K9L950)
  4-maleylacetoacetate = 4-fumarylacetoacetate [RHEA:14817]
  RX + glutathione = an S-substituted glutathione + a halide anion + H(+) [RHEA:16437]
Step 6 of 6: fumarylacetoacetase (EC 3.7.1.2). Genes: Fah (RHAINO_R12595, A0A7K9LQB3)
  4-fumarylacetoacetate + H2O = acetoacetate + fumarate + H(+) [RHEA:10244]
